proline biosynthesis V (from arginine)

Organism: Oryza sativa japonica Nipponbare
Source: RiceCyc 3.0 (computationally predicted pathway/genome database)

Reaction steps:
1. H2O + L-arginine => ammonia + citrulline (EC 3.5.3.6; ARGININE-DEIMINASE-RXN)
   enzyme: unnamed (annotated "PROTEIN-KINASE-RXN"), encoded by LOC_Os11g44860.1 (LOC_OS11G44860.1)
2. citrulline + H2O => L-ornithine + CO2 + ammonia (EC 3.5.1.20; CITRULLINASE-RXN)
   no enzyme is linked to this step in the database
3. citrulline + phosphate => L-ornithine + carbamoyl-phosphate (EC 2.1.3.3; ORNCARBAMTRANSFER-RXN)
   enzyme: ornithine carbamoyltransferase, encoded by LOC_Os08g15030.1 (LOC_OS08G15030.1), LOC_Os02g47590.1 (LOC_OS02G47590.1)
   follows step 1
4. L-ornithine + α-ketoglutarate => L-glutamate + L-glutamate γ-semialdehyde (EC 2.6.1.13; ORNITHINE-GLU-AMINOTRANSFORASE-RXN)
   enzyme: ornithine-oxo-acid transaminase, encoded by LOC_Os03g44150.1 (LOC_OS03G44150.1)
   follows step 2
5. L-glutamate γ-semialdehyde => H2O + pyrroline 5-carboxylate (SPONTPRO-RXN; spontaneous)
6. pyrroline 5-carboxylate + NAD(P)H + H+ => L-proline + NAD(P)+ (EC 1.5.1.2; PYRROLINECARBREDUCT-RXN)
   enzyme: pyrroline-5-carboxylate reductase, encoded by LOC_Os01g71990.1 (LOC_OS01G71990.1)

Genes (5): LOC_Os11g44860.1, LOC_Os08g15030.1, LOC_Os02g47590.1, LOC_Os03g44150.1, LOC_Os01g71990.1

Identifier: PWY-4981
Pathway class: Proline Biosynthesis
Expected taxonomic range: Eukaryota
Evidence: computational
